Organism: Williamsia limnetica. Proteins placed by automatic annotation (unreviewed entries).

Sub-pathway: 7,8-diaminononanoate from 8-amino-7-oxononanoate (SAM route)
Step 1 of 1: adenosylmethionine--8-amino-7-oxononanoate transaminase (EC 2.6.1.62). Genes: bioA (DFR67_10972, A0A318RTE8)
  (8S)-8-amino-7-oxononanoate + S-adenosyl-L-methionine = S-adenosyl-4-methylsulfanyl-2-oxobutanoate + (7R,8S)-7,8-diammoniononanoate [RHEA:16861]

Sub-pathway: biotin from 7,8-diaminononanoate
Step 1 of 2: dethiobiotin synthase (EC 6.3.3.3). Genes: bioD (DFR67_10974, A0A318RMJ7)
  (7R,8S)-7,8-diammoniononanoate + CO2 + ATP = (4R,5S)-dethiobiotin + ADP + phosphate + 3 H(+) [RHEA:15805]
Step 2 of 2: biotin synthase (EC 2.8.1.6). Genes: bioB (DFR67_10975, A0A318RMT3)
  (4R,5S)-dethiobiotin + (sulfur carrier)-SH + 2 reduced [2Fe-2S]-[ferredoxin] + 2 S-adenosyl-L-methionine = (sulfur carrier)-H + biotin + 2 5'-deoxyadenosine + 2 L-methionine + 2 oxidized [2Fe-2S]-[ferredoxin] [RHEA:22060]

Pathway: biotin biosynthesis (cofactor biosynthesis) in Williamsia limnetica.
